(R)-pantothenate biosynthesis in Alkanindiges hydrocarboniclasticus

Class: Cofactor biosynthesis. Proteins placed by automatic annotation (unreviewed entries).

Sub-pathway: (R)-pantoate from 3-methyl-2-oxobutanoate
Step 1 of 2: 3-methyl-2-oxobutanoate hydroxymethyltransferase (EC 2.1.2.11). Genes: panB (BKE30_12825, A0A1S8CTB9)
  (6R)-5,10-methylene-5,6,7,8-tetrahydrofolate + 3-methyl-2-oxobutanoate + H2O = 2-dehydropantoate + (6S)-5,6,7,8-tetrahydrofolate [RHEA:11824]

Sub-pathway: beta-alanine from L-aspartate
Step 1 of 1: aspartate 1-decarboxylase (EC 4.1.1.11). Genes: panD (BKE30_10230, A0A1S8CTG9)
  L-aspartate + H(+) = beta-alanine + CO2 [RHEA:19497]

Sub-pathway: (R)-pantothenate from (R)-pantoate and beta-alanine
Step 1 of 1: pantoate--beta-alanine ligase (AMP-forming) (EC 6.3.2.1). Genes: panC (BKE30_12820, A0A1S8CSP1)
  (R)-pantoate + beta-alanine + ATP = (R)-pantothenate + AMP + diphosphate + H(+) [RHEA:10912]
